CDP-diacylglycerol biosynthesis in Mycolicibacterium rhodesiae

Class: Phospholipid metabolism. Proteins placed by automatic annotation (unreviewed entries).

Sub-pathway: CDP-diacylglycerol from sn-glycerol 3-phosphate
Step 3 of 3: phosphatidate cytidylyltransferase (EC 2.7.7.41). Genes: BST42_01750 (A0A1X0J5Y6)
  a 1,2-diacyl-sn-glycero-3-phosphate + CTP + H(+) = a CDP-1,2-diacyl-sn-glycerol + diphosphate [RHEA:16229]
